Bacterial cellulose biosynthesis in Paraburkholderia pallida

Class: Glycan metabolism. Proteins placed by automatic annotation (unreviewed entries).

Member: cellulose synthase (UDP-forming) (EC 2.4.1.12). Genes: bcsA (E1956_35595, A0A4V1B0S4)
  [(1->4)-beta-D-glucosyl](n) + UDP-alpha-D-glucose = [(1->4)-beta-D-glucosyl](n+1) + UDP + H(+) [RHEA:19929]
Member: diguanylate cyclase (EC 2.7.7.65). Genes: yedQ (E1956_36145, A0A4P7D7E6)
  2 GTP = 3',3'-c-di-GMP + 2 diphosphate [RHEA:24898]
Other members. Genes: E1956_35625 (A0A4P7D1Q5), E1956_35615 (A0A4P7DA71)
